Organism: Agaricus bisporus var. burnettii JB137-S8. Proteins placed by automatic annotation (unreviewed entries).

Sub-pathway: D-ribose 5-phosphate from D-ribulose 5-phosphate (non-oxidative stage)
Step 1 of 1: ribose-5-phosphate isomerase (EC 5.3.1.6). Genes: AGABI1DRAFT_86546 (K5XRW6)
  aldehydo-D-ribose 5-phosphate = D-ribulose 5-phosphate [RHEA:14657]

Sub-pathway: D-glyceraldehyde 3-phosphate and beta-D-fructose 6-phosphate from D-ribose 5-phosphate and D-xylulose 5-phosphate (non-oxidative stage)
Step 2 of 3: transaldolase (EC 2.2.1.2). Genes: AGABI1DRAFT_115055 (K5WR11)
  D-sedoheptulose 7-phosphate + D-glyceraldehyde 3-phosphate = D-erythrose 4-phosphate + beta-D-fructose 6-phosphate [RHEA:17053]

Sub-pathway: D-ribulose 5-phosphate from D-glucose 6-phosphate (oxidative stage)
Step 1 of 3: glucose-6-phosphate dehydrogenase (NADP(+)) (EC 1.1.1.49); glucose-6-phosphate dehydrogenase [NAD(P)(+)] (EC 1.1.1.363). Genes: AGABI1DRAFT_113271 (K5XAF3)
  D-glucose 6-phosphate + NADP(+) = 6-phospho-D-glucono-1,5-lactone + NADPH + H(+) [RHEA:15841]
Step 2 of 3: 6-phosphogluconolactonase (EC 3.1.1.31). Genes: AGABI1DRAFT_81443 (K5XK09)
  6-phospho-D-glucono-1,5-lactone + H2O = 6-phospho-D-gluconate + H(+) [RHEA:12556]
Step 3 of 3: phosphogluconate dehydrogenase (NADP(+)-dependent, decarboxylating) (EC 1.1.1.44). Genes: AGABI1DRAFT_110335 (K5XK18)
  6-phospho-D-gluconate + NADP(+) = D-ribulose 5-phosphate + CO2 + NADPH [RHEA:10116]

Sub-pathway: D-xylulose 5-phosphate from D-ribulose 5-phosphate (non-oxidative stage)
Step 1 of 1: ribulose-phosphate 3-epimerase (EC 5.1.3.1). Genes: AGABI1DRAFT_110156 (K5Y5U9)
  D-ribulose 5-phosphate = D-xylulose 5-phosphate [RHEA:13677]

Pathway: pentose phosphate pathway (carbohydrate degradation) in Agaricus bisporus var. burnettii JB137-S8.
